Folate biosynthesis in Gemmobacter aquarius HYN0069

Genome GCF_003060865.1 (Alphaproteobacteria); 6 of 9 orthologous groups present.

- FolE2, GTP cyclohydrolase II (COG1469; EC 3.5.4.16): HYN69_RS11475 (WP_108435856.1, 363 aa)
  GTP + H2O = 7,8-dihydroneopterin 3'-triphosphate + formate + H(+)
- FolB, Dihydroneopterin aldolase (COG1539; EC 4.1.2.25): HYN69_RS11395 (WP_108435842.1, 302 aa)
  7,8-dihydroneopterin = 6-hydroxymethyl-7,8-dihydropterin + glycolaldehyde
- FolK, 7,8-dihydro-6-hydroxymethylpterin-pyrophosphokinase (COG0801; EC 2.7.6.3): HYN69_RS14130 (WP_108436301.1, 192 aa)
  6-hydroxymethyl-7,8-dihydropterin + ATP = (7,8-dihydropterin-6-yl)methyl diphosphate + AMP + H(+)
- FolP, Dihydropteroate synthase (COG0294; EC 2.5.1.15): HYN69_RS11390 (WP_108435841.1, 333 aa)
  (7,8-dihydropterin-6-yl)methyl diphosphate + 4-aminobenzoate = 7,8-dihydropteroate + diphosphate
- FolC, Folylpolyglutamate synthase/Dihydrofolate synthase (COG0285; EC 6.3.2.12;EC 6.3.2.17): HYN69_RS01555 (WP_108434194.1, 424 aa)
  7,8-dihydropteroate + L-glutamate + ATP = 7,8-dihydrofolate + ADP + phosphate + H(+); (6S)-5,6,7,8-tetrahydrofolyl-(gamma-L-Glu)(n) + L-glutamate + ATP = (6S)-5,6,7,8-tetrahydrofolyl-(gamma-L-Glu)(n+1) + ADP + phosphate + H(+)
- FolA, Dihydrofolate reductase (COG0262; EC 1.5.1.3): HYN69_RS03715 (WP_108434552.1, 157 aa), HYN69_RS14165 (WP_108436308.1, 180 aa)
  (6S)-5,6,7,8-tetrahydrofolate + NADP(+) = 7,8-dihydrofolate + NADPH + H(+)
Not found in this genome: FolE (COG0302), NIF3 (COG0327), PhoA (COG1785)
